Organism: Gilliamella apicola. Proteins placed by automatic annotation (unreviewed entries).

Sub-pathway: acetyl-CoA from acetate
Step 1 of 2: acetate kinase (EC 2.7.2.1). Genes: ackA (DKK70_06955, A0A2V4E2X0)
  acetate + ATP = acetyl phosphate + ADP [RHEA:11352]
Step 2 of 2: phosphate acetyltransferase (EC 2.3.1.8). Genes: DKK70_06960 (A0A2V4E4U1)
  acetyl-CoA + phosphate = acetyl phosphate + CoA [RHEA:19521]

Pathway: acetyl-CoA biosynthesis (metabolic intermediate biosynthesis) in Gilliamella apicola.
